DNA replication in Arthrobacter woluwensis

Class: Genetic information processing. Proteins placed by automatic annotation (unreviewed entries).

Member: ribonucleoside-diphosphate reductase (EC 1.17.4.1). Genes: SAMN04489745_2338 (A0A1H4QNA3), SAMN04489745_2337 (A0A1H4QNH8)
  a 2'-deoxyribonucleoside 5'-diphosphate + [thioredoxin]-disulfide + H2O = a ribonucleoside 5'-diphosphate + [thioredoxin]-dithiol [RHEA:23252]
